Pathway: Mycolic acid biosynthesis - Candidatus Mycalebacterium zealandia
KEGG pathway mzl00074
Organism: Candidatus Mycalebacterium zealandia (Prokaryotes > Bacteria > Thermodesulfobacteriota > Mycalebacterium)
Derived from the reference map by orthology, which does not show that the pathway is active here.
Only part of this genome's gene assignments is listed here.
Class: Metabolism > Lipid metabolism

[Reactions]
- Malonyl-CoA + Acyl-carrier protein => Malonyl-[acyl-carrier protein]. Malonyl-CoA + Acyl-carrier protein <=> CoA + Malonyl-[acyl-carrier protein] (R01626, EC 2.3.1.39). Catalysed by [acyl-carrier-protein] S-malonyltransferase: fabD (GKS04_03560).
